Phenylalanine, tyrosine and tryptophan biosynthesis - Neorickettsia risticii
KEGG pathway nri00400
Organism: Neorickettsia risticii (Prokaryotes > Bacteria > Alphaproteobacteria > Neorickettsia)
The steps and any description are KEGG's general ones. This genome's genes are matched to them by orthology.
Class: Metabolism > Amino acid metabolism

Reactions:
Shikimate 3-phosphate <=> 5-O-(1-Carboxyvinyl)-3-phosphoshikimate. Phosphoenolpyruvate + Shikimate 3-phosphate <=> Orthophosphate + 5-O-(1-Carboxyvinyl)-3-phosphoshikimate (R03460, EC 2.5.1.19). Catalysed by 3-phosphoshikimate 1-carboxyvinyltransferase: NRI_0175.
Phenylpyruvate <=> L-Phenylalanine. L-Phenylalanine + 2-Oxoglutarate <=> Phenylpyruvate + L-Glutamate (R00694, EC 2.6.1.1). Catalysed by aspartate aminotransferase: NRI_0730.
3-(4-Hydroxyphenyl)pyruvate <=> L-Tyrosine. L-Tyrosine + 2-Oxoglutarate <=> 3-(4-Hydroxyphenyl)pyruvate + L-Glutamate (R00734, EC 2.6.1.1). Catalysed by aspartate aminotransferase: NRI_0730.
